Glycerol Metabolism III (sn-Glycero-3-Phosphoethanolamine) (SMP0121311, PW122619)

Organism: Pseudomonas aeruginosa
Category: Metabolite Pathway / Metabolic
Propagated by homology from SMP0000933

Description
Glycerol metabolism starts with glycerol is introduced into the cytoplasm through a glycerol channel GlpF Glycerol is then phosphorylated through an ATP mediated glycerol kinase resulting in a Glycerol 3-phosphate. This compound can also be obtained through sn-glycero-3-phosphethanolamine reacting with water through a glycerophosphoryl diester phosphodiesterase producing a benzyl alcohol, a hydrogen ion and a glycerol 3-phosphate or the campound can be introduced into the cytoplasm through a glycerol-3-phosphate:phosphate antiporter. Glycerol 3-phosphate is then metabolized into a dihydroxyacetone phosphate in both aerobic or anaerobic conditions. In anaerobic conditions the metabolism is done through the reaction of glycerol 3-phosphate with a menaquinone mediated by a glycerol-3-phosphate dehydrogenase protein complex. In aerobic conditions, the metabolism is done through the reaction of glycerol 3-phosphate with ubiquinone mediated by a glycerol-3-phosphate dehydrogenase [NAD(P]+]. Dihydroxyacetone phosphate is then introduced into the fructose metabolism by turning a dihydroxyacetone into an isomer through a triosephosphate isomerase resulting in a D-glyceraldehyde 3-phosphate which in turn reacts with a phosphate through a NAD dependent Glyceraldehyde 3-phosphate dehydrogenase resulting in a glyceric acid 1,3-biphosphate. This compound is desphosphorylated by a phosphoglycerate kinase resulting in a 3-phosphoglyceric acid.This compound in turn can either react with a 2,3-bisphosphoglycerate-independent phosphoglycerate mutase or a 2,3-bisphosphoglycerate-independent phosphoglycerate mutase resulting in a 2-phospho-D-glyceric acid. This compound interacts with an enolase resulting in a phosphoenolpyruvic acid and water. Phosphoenolpyruvic acid can react either through a AMP driven phosphoenoylpyruvate synthase or a ADP driven pyruvate kinase protein complex resulting in a pyruvic acid. Pyruvic acid reacts with CoA through a NAD driven pyruvate dehydrogenase complex resulting in a carbon dioxide and a Acetyl-CoA which gets incorporated into the TCA cycle pathway.

Reactions and transport
1. Transport: Glycerol [Periplasmic Space] => Glycerol [Cytosol]; transporter: glycerol channel GlpF
2. Glycerol + Adenosine triphosphate => Adenosine diphosphate + Hydrogen Ion + Glycerol 3-phosphate; catalysed by glycerol kinase; EC 2.7.1.30
3. Transport: Phosphate [Cytosol] + Glycerol 3-phosphate [Periplasmic Space] => Phosphate [Periplasmic Space] + Glycerol 3-phosphate [Cytosol]
4. Glycerol 3-phosphate + Ubiquinone-1 => Dihydroxyacetone phosphate + Ubiquinol-1; catalysed by glycerol-3-phosphate dehydrogenase (aerobic); EC 1.1.1.94
5. menaquinone-8 + Glycerol 3-phosphate => Dihydroxyacetone phosphate + Menaquinol 8; catalysed by glycerol-3-phosphate dehydrogenase (anaerobic); EC 1.1.5.3
6. β-D-Glucose [Periplasmic Space] + HPr - phosphorylated [Cytosol] => β-D-Glucose 6-phosphate [Cytosol] + HPr [Cytosol]; catalysed by glucose PTS permease in Inner Membrane; EC 2.7.1.69
7. β-D-Glucose 6-phosphate => Fructose 6-phosphate; catalysed by phosphoglucose isomerase (pgi); EC 5.3.1.9
8. Fructose 6-phosphate + Adenosine triphosphate => Adenosine diphosphate + Hydrogen Ion + Fructose 1,6-bisphosphate; catalysed by 6-phosphofructokinase-1
9. Fructose 1,6-bisphosphate <=> Dihydroxyacetone phosphate + D-Glyceraldehyde 3-phosphate; catalysed by fructose bisphosphate aldolase; EC 4.1.2.13
10. D-Glyceraldehyde 3-phosphate + NAD + Phosphate => NADH + Hydrogen Ion + Glyceric acid 1,3-biphosphate; catalysed by Glyceraldehyde 3-phosphate dehydrogenase; EC 1.2.1.12
11. Adenosine diphosphate + Glyceric acid 1,3-biphosphate => 3-Phosphoglyceric acid + Adenosine triphosphate; catalysed by Phosphoglycerate kinase (pgk); EC 2.7.2.3
12. 3-Phosphoglyceric acid => 2-Phospho-D-glyceric acid
13. 2-Phospho-D-glyceric acid => Water + Phosphoenolpyruvic acid; catalysed by enolase (eno); EC 4.2.1.11
14. 2 Hydrogen Ion + Adenosine monophosphate + Phosphoenolpyruvic acid + Phosphate => Water + Pyruvic acid + Adenosine triphosphate; catalysed by phosphoenolpyruvate synthetase (ppsA); EC 2.7.9.2
15. Coenzyme A + Pyruvic acid + NAD => NADH + Carbon dioxide + Acetyl-CoA; catalysed by Pyruvate dehydrogenase complex; EC 1.2.4.1
16. Adenosine diphosphate + Hydrogen Ion + Phosphoenolpyruvic acid => Pyruvic acid + Adenosine triphosphate; catalysed by pyruvate kinase; EC 2.7.1.40
17. 3-Phosphoglyceric acid => 2-Phospho-D-glyceric acid; catalysed by phosphoglycerate mutase
18. D-Glyceraldehyde 3-phosphate <=> Dihydroxyacetone phosphate; catalysed by triosephosphate isomerase (tpiA); EC 5.3.1.1
19. Fructose 6-phosphate + Phosphate => Water + Fructose 1,6-bisphosphate; catalysed by fructose 1,6-bisphosphatase 2, Fructose-1,6-bisphosphatase 1 (fbp), fructose-1,6-bisphosphatase; EC 3.1.3.11
20. Water + sn-glycero-3-phosphoethanolamine => Benzyl alcohol + Hydrogen Ion + Glycerol 3-phosphate; catalysed by glycerophosphoryl diester phosphodiesterase, periplasmic

Linked pathways
TCA Cycle (SMP0000802) via Acetyl-CoA

Proteins
Phosphoenolpyruvate synthase (ppsA, Q02KR1); Enolase (eno, A6V1F3); Triosephosphate isomerase (tpiA, A6VCK5); Fructose-1,6-bisphosphatase class 1 (fbp, B7V3K3); Glucose-6-phosphate isomerase (pgi, A6VCI8); Phosphoglycerate kinase (pgk, A6UZ15)

Metabolites
2-Phospho-D-glyceric acid; 3-Phosphoglyceric acid; Acetyl-CoA; Adenosine diphosphate; Adenosine monophosphate; Adenosine triphosphate; Benzyl alcohol; Carbon dioxide; Coenzyme A; D-Glyceraldehyde 3-phosphate; Dihydroxyacetone phosphate; Fructose 1,6-bisphosphate; Fructose 6-phosphate; Glyceric acid 1,3-biphosphate; Glycerol; Glycerol 3-phosphate; Hydrogen Ion; Menaquinol 8; NAD; NADH; Phosphate; Phosphoenolpyruvic acid; Pyruvic acid; Ubiquinol-1; Ubiquinone-1; Water; menaquinone-8; sn-glycero-3-phosphoethanolamine; β-D-Glucose; β-D-Glucose 6-phosphate

References
PMID 28767643, PMID 19047519, PMID 10984043, PMID 17038190, PMID 25096199, PMID 9141691, PMID 8157588